Pathway: Streptomycin biosynthesis - Pseudomonas serboccidentalis
KEGG pathway plis00521
Organism: Pseudomonas serboccidentalis (Prokaryotes > Bacteria > other Gammaproteobacteria > Pseudomonas)
Genes are placed on KEGG's reference pathway by orthology. The organism may not use every step.
Only part of this genome's gene assignments is listed here.
Class: Metabolism > Biosynthesis of other secondary metabolites

## dTDP-L-Rha biosynthesis, Glc-1P => dTDP-L-Rha (module M00793, complete in this genome)
(1) D-Glucose 1-phosphate => dTDP-glucose. dTTP + D-Glucose 1-phosphate <=> Diphosphate + dTDP-glucose (R02328, EC 2.7.7.24). Catalysed by glucose-1-phosphate thymidylyltransferase: rfbA (NN484_16640).
(2) dTDP-glucose => dTDP-4-oxo-6-deoxy-D-glucose. dTDP-glucose <=> dTDP-4-oxo-6-deoxy-D-glucose + H2O (R06513, EC 4.2.1.46). Catalysed by dTDP-glucose 4,6-dehydratase: rfbB (NN484_16650).
(3) dTDP-4-oxo-6-deoxy-D-glucose <=> dTDP-4-dehydro-beta-L-rhamnose (R06514, EC 5.1.3.13). Catalysed by dTDP-4-dehydrorhamnose 3,5-epimerase: rfbC (NN484_13700), rfbC (NN484_19220).
(4) dTDP-4-dehydro-beta-L-rhamnose => dTDP-L-rhamnose. Reaction R02777.

## Further reactions
* D-Glucose 1-phosphate <=> D-Glucose 6-phosphate (R08639, EC 5.4.2.2). Catalysed by phosphoglucomutase: pgm (NN484_24230).
* 1D-myo-Inositol 3-phosphate => myo-Inositol. 1D-myo-Inositol 3-phosphate + H2O <=> myo-Inositol + Orthophosphate (R01187, EC 3.1.3.25). Catalysed by myo-inositol-1(or 4)-monophosphatase: suhB (NN484_25090).
* D-Glucose => D-Glucose 6-phosphate. ATP + D-Glucose <=> ADP + D-Glucose 6-phosphate (R00299, EC 2.7.1.2). Catalysed by glucokinase: NN484_14870.

## Modules complete in this genome
* dTDP-L-Rha biosynthesis, Glc-1P => dTDP-L-Rha (M00793)
